# RNA biosynthesis > DNA-dependent RNA polymerase (Pol) complexes > Pol V catalytic components > subunit 1

Organism: Lolium perenne
Source: MapMan bin assignment (PLAZA 5.0)

Genes assigned to this bin (3):
- V3.Lp_chr3_0G25454
- V3.Lp_chr5_0G10200
- V3.Lp_chr6_0G3218

Identifier: 15.1.5.1
Parent bin: RNA biosynthesis > DNA-dependent RNA polymerase (Pol) complexes > Pol V catalytic components
